Organism: Streptomonospora litoralis. Proteins placed by automatic annotation (unreviewed entries).

Sub-pathway: protein N(6)-(lipoyl)lysine from octanoyl-[acyl-carrier-protein]
Step 1 of 2: lipoyl(octanoyl) transferase (EC 2.3.1.181). Genes: lipB (EKD16_09855, A0A4P6Q4A7)
  octanoyl-[ACP] + L-lysyl-[protein] = N(6)-octanoyl-L-lysyl-[protein] + holo-[ACP] + H(+) [RHEA:17665]
Step 2 of 2: lipoyl synthase (EC 2.8.1.8). Genes: lipA (EKD16_09850, A0A4P6PZS7)
  [[Fe-S] cluster scaffold protein carrying a second [4Fe-4S](2+) cluster] + N(6)-octanoyl-L-lysyl-[protein] + 2 oxidized [2Fe-2S]-[ferredoxin] + 2 S-adenosyl-L-methionine + 4 H(+) = [[Fe-S] cluster scaffold protein] + N(6)-[(R)-dihydrolipoyl]-L-lysyl-[protein] + 4 Fe(3+) + 2 hydrogen sulfide + 2 5'-deoxyadenosine + 2 L-methionine + 2 reduced [2Fe-2S]-[ferredoxin] [RHEA:16585]

Pathway: protein lipoylation via endogenous pathway (protein modification) in Streptomonospora litoralis.
